GDP-alpha-D-mannose biosynthesis in Pseudohaliea rubra DSM 19751

Class: Nucleotide-sugar biosynthesis. Proteins placed by automatic annotation (unreviewed entries).

Sub-pathway: GDP-alpha-D-mannose from alpha-D-mannose 1-phosphate (GTP route)
Step 1 of 1: mannose-1-phosphate guanylyltransferase (EC 2.7.7.13). Genes: HRUBRA_02498 (A0A095VNA6)
  alpha-D-mannose 1-phosphate + GTP + H(+) = GDP-alpha-D-mannose + diphosphate [RHEA:15229]
